Organism: Oryza sativa ssp. japonica
Source: MapMan bin assignment (PLAZA 5.0)

Genes assigned to this bin (3):
- LOC4329919 (uncharacterized LOC4329919)
- LOC4334750 (uncharacterized LOC4334750)
- LOC4343144 (uncharacterized LOC4343144)

MapMan bin: RNA processing > pre-mRNA splicing > U2-type-intron-specific major spliceosome > U1 small nuclear ribonucleoprotein particle (snRNP) > accessory protein activities > pre-mRNA-processing protein (LUC7)
Identifier: 16.2.1.1.5.2
Parent bin: RNA processing > pre-mRNA splicing > U2-type-intron-specific major spliceosome > U1 small nuclear ribonucleoprotein particle (snRNP) > accessory protein activities
